Lipid IV(A) biosynthesis in Candidatus Thiomargarita nelsonii

Class: Glycolipid biosynthesis. Proteins placed by automatic annotation (unreviewed entries).

Sub-pathway: lipid IV(A) from (3R)-3-hydroxytetradecanoyl-[acyl-carrier-protein] and UDP-N-acetyl-alpha-D-glucosamine
Step 1 of 6: acyl-[acyl-carrier-protein]--UDP-N-acetylglucosamine O-acyltransferase (EC 2.3.1.129). Genes: lpxA (PN36_21955, A0A0A6P2W8)
  a (3R)-hydroxyacyl-[ACP] + UDP-N-acetyl-alpha-D-glucosamine = a UDP-3-O-[(3R)-3-hydroxyacyl]-N-acetyl-alpha-D-glucosamine + holo-[ACP] [RHEA:67812]
Step 2 of 6: UDP-3-O-acyl-N-acetylglucosamine deacetylase (EC 3.5.1.108). Genes: lpxC (PN36_08415, A0A0A6RST9)
  a UDP-3-O-[(3R)-3-hydroxyacyl]-N-acetyl-alpha-D-glucosamine + H2O = a UDP-3-O-[(3R)-3-hydroxyacyl]-alpha-D-glucosamine + acetate [RHEA:67816]
Step 4 of 6: UDP-2,3-diacylglucosamine diphosphatase (EC 3.6.1.54). Genes: lpxH (PN36_32245, A0A4E0QKA1)
  UDP-2-N,3-O-bis[(3R)-3-hydroxytetradecanoyl]-alpha-D-glucosamine + H2O = 2-N,3-O-bis[(3R)-3-hydroxytetradecanoyl]-alpha-D-glucosaminyl 1-phosphate + UMP + 2 H(+) [RHEA:25213]
Step 6 of 6: tetraacyldisaccharide 4'-kinase (EC 2.7.1.130). Genes: lpxK (PN36_27955, A0A0A6PAR5)
  a lipid A disaccharide + ATP = a lipid IVA + ADP + H(+) [RHEA:67840]

Not placed at a step:
Other members. Genes: THIOM_005203 (A0A176RTU5), THIOM_002212 (A0A176S1V9)
